Clusters of the STRING functional association network
Organism: Sulfurihydrogenibium azorense

Mixed, incl. ATP-binding cassette (ABC) transporter complex, and Adhesin B: ACN99483.1 (Glycosyl transferase, group 2 family); ACN98729.1 (Metal ion ABC transporter, permease); ACN98297.1 (Identified by match to protein family HMM PF01297); ACN99251.1 (Conserved hypothetical protein); ACN99417.1 (Hypothetical protein); ACN99761.1 (TldD protein); ACN98542.1 (Hypothetical protein); ACN98608.1 (Conserved hypothetical protein); ACN99572.1 (Alcohol dehydrogenase); ACN98906.1 (Manganese transport system ATP-binding protein MntA); ACN99811.1 (ABC-3 protein); ACN98804.1 (Oxidoreductase, aldo/keto reductase family); ACN98152.1 (Aldehyde dehydrogenase); ACN99663.1 (Isoquinoline 1-oxidoreductase subunit alpha); ACN98376.1 (NADPH dehydrogenase (xenobiotic reductase)); ACN98832.1 (Transcriptional regulator); ACN98785.1 (High-affinity Zinc uptake system protein ZnuA)
Mixed, incl. Adhesin B, and Response to zinc ion: ACN99483.1 (Glycosyl transferase, group 2 family); ACN98729.1 (Metal ion ABC transporter, permease); ACN98297.1 (Identified by match to protein family HMM PF01297); ACN99251.1 (Conserved hypothetical protein); ACN99417.1 (Hypothetical protein); ACN99761.1 (TldD protein); ACN98542.1 (Hypothetical protein); ACN98608.1 (Conserved hypothetical protein); ACN99572.1 (Alcohol dehydrogenase); ACN98906.1 (Manganese transport system ATP-binding protein MntA); ACN99811.1 (ABC-3 protein); ACN98785.1 (High-affinity Zinc uptake system protein ZnuA)
Mixed, incl. Adhesin B, and Response to zinc ion: ACN98608.1 (Conserved hypothetical protein); ACN99572.1 (Alcohol dehydrogenase); ACN98906.1 (Manganese transport system ATP-binding protein MntA); ACN99811.1 (ABC-3 protein); ACN98785.1 (High-affinity Zinc uptake system protein ZnuA)
Mixed, incl. Adhesin B, and Response to zinc ion: ACN99483.1 (Glycosyl transferase, group 2 family); ACN98729.1 (Metal ion ABC transporter, permease); ACN98297.1 (Identified by match to protein family HMM PF01297); ACN99251.1 (Conserved hypothetical protein); ACN99417.1 (Hypothetical protein)
S1 domain, and rRNA catabolic process: rph (Ribonuclease PH); nnrD (YjeF family protein); pnp (Polyribonucleotide nucleotidyltransferase); rnr (Ribonuclease R); ACN98983.1 (Ribonuclease G); ACN99115.1 (ATP-dependent RNA helicase DbpA)
Mixed, incl. Aldo/keto reductase family, and 2Fe-2S ferredoxin, iron-sulphur binding site: ACN98804.1 (Oxidoreductase, aldo/keto reductase family); ACN98152.1 (Aldehyde dehydrogenase); ACN99663.1 (Isoquinoline 1-oxidoreductase subunit alpha); ACN98376.1 (NADPH dehydrogenase (xenobiotic reductase)); ACN98832.1 (Transcriptional regulator)
Mixed, incl. Protein of unknown function DUF488, and DDH domain: ACN98939.1 (Phosphoesterase, RecJ domain protein); ACN98301.1 (Putative transposase, IS4); ACN99632.1 (Putative transposase); ACN99185.1 (Conserved hypothetical protein); ACN99785.1 (Conserved hypothetical protein); ACN99002.1 (Universally conserved protein); ACN98894.1 (Hypothetical protein); ACN99423.1 (Conserved hypothetical protein); ACN98715.1 (ADP-heptose:LPS heptosyltransferase); ACN99268.1 (Tetratricopeptide TPR_2); ACN98430.1 (comEA); ACN99610.1 (NurA domain superfamily); ACN98121.1 (Hypothetical protein); ACN98510.1 (Membrane protein, DedA family); ACN99297.1 (Hemerythrin family protein)
Mixed, incl. Tetratricopeptide repeat, and RuvA domain 2-like: ACN99002.1 (Universally conserved protein); ACN99268.1 (Tetratricopeptide TPR_2); ACN98430.1 (comEA); ACN99610.1 (NurA domain superfamily); ACN98121.1 (Hypothetical protein)
Mixed, incl. Protein of unknown function DUF488, and DDH domain: ACN98939.1 (Phosphoesterase, RecJ domain protein); ACN98301.1 (Putative transposase, IS4); ACN99632.1 (Putative transposase); ACN99185.1 (Conserved hypothetical protein); ACN99785.1 (Conserved hypothetical protein); ACN98510.1 (Membrane protein, DedA family); ACN99297.1 (Hemerythrin family protein)
Mostly uncharacterized, incl. Cytochrome-c oxidase activity, and Protein of unknown function (DUF2892): ACN98181.1 (ATPase); ACN98379.1 (Conserved hypothetical protein); ACN98615.1 (Conserved hypothetical protein); ACN99279.1 (Conserved hypothetical protein); ACN98998.1 (Major facilitator family transporter); ACN98487.1 (Integral membrane protein); ACN98742.1 (Hypothetical protein); ACN98397.1 (ATPase, AAA family); ACN98269.1 (Conserved hypothetical protein); ACN98968.1 (Putative membrane protein); ACN98540.1 (Putative membrane protein); ACN99283.1 (UspA domain protein); ACN99774.1 (Nitric oxide reductase, cytochrome B subunit); ACN99023.1 (Hypothetical protein); ACN98609.1 (Hypothetical protein); ACN99566.1 (Putative transposase)
Mixed, incl. Papain-like cysteine peptidase superfamily, and Universal stress protein A family: ACN98615.1 (Conserved hypothetical protein); ACN99279.1 (Conserved hypothetical protein); ACN98998.1 (Major facilitator family transporter); ACN98487.1 (Integral membrane protein); ACN98742.1 (Hypothetical protein); ACN98397.1 (ATPase, AAA family); ACN98269.1 (Conserved hypothetical protein); ACN98968.1 (Putative membrane protein); ACN98540.1 (Putative membrane protein); ACN99283.1 (UspA domain protein)
Mixed, incl. Papain-like cysteine peptidase superfamily, and Aminopeptidase activity: ACN98998.1 (Major facilitator family transporter); ACN98487.1 (Integral membrane protein); ACN98397.1 (ATPase, AAA family); ACN98269.1 (Conserved hypothetical protein); ACN98968.1 (Putative membrane protein)
Mixed, incl. Response to virus, and Serine hydrolase activity: ACN98770.1 (Nitrilase/cyanide hydratase and apolipoprotein N-acyltransferase); ACN98162.1 (Neutral protease); ACN99144.1 (Histone deacetylase 14); ACN98836.1 (8-oxo-dGTP diphosphatase); ACN98587.1 (Putative thioredoxin); ACN99562.1 (Hypothetical protein); ACN98578.1 (Conserved hypothetical protein); cas_1 (Crispr-associated protein Cas6); ACN98336.1 (Crispr-associated cxxc_cxxc protein Cst1); cst (Crispr-associated regulatory protein, devr family); cas5t (Crispr-associated protein Cas5, tneap subtype); ACN98177.1 (Crispr-associated helicase Cas3); ACN99121.1 (Crispr-associated protein Cas4); cas_2 (Crispr-associated protein Cas1); cas2 (Crispr-associated protein Cas2); ACN98872.1 (Hypothetical protein); ACN99791.1 (Identified by match to protein family HMM PF01925); ACN98702.1 (Hypothetical protein); ACN99468.1 (Penicillin-binding protein 1A); ACN98469.1 (Hypothetical protein); ACN99727.1 (Hypothetical protein); ACN98708.1 (Conserved hypothetical protein); ACN99398.1 (Conserved hypothetical protein); ACN99502.1 (Crispr-associated ramp protein, Cmr4 family); ACN98683.1 (Crispr-associated protein, Csx11 family); ACN99782.1 (Crispr-associated ramp protein); ACN98231.1 (Hypothetical protein); ACN99060.1 (Hypothetical protein); cas_3 (Crispr-associated protein Cas6); cas2-2 (Crispr-associated protein Cas2); ACN99643.1 (Crispr-associated protein Cas1); ACN98661.1 (Crispr-associated protein Cas1); ACN98974.1 (Hypothetical protein); ACN98263.1 (Crispr-associated helicase Cas3); cas5h (Crispr-associated protein Cas5, hmari subtype); csh (Crispr-associated protein, Csh2 family); ACN98938.1 (Crispr-associated protein, family); ACN99738.1 (Conserved hypothetical protein); ACN98934.1 (Hypothetical protein); ACN98361.1 (Hypothetical protein); ACN99725.1 (Retron EC67 DNA adenine methylase); ACN99652.1 (Endonuclease III); cas_4 (Crispr-associated protein Cas6); csm_1 (Crispr-associated protein, Csm1 family); ACN99707.1 (Conserved hypothetical protein); csm_2 (Crispr-associated ramp protein, Csm3 family); csm_3 (Crispr-associated ramp protein, Csm4 family); csm_4 (Crispr-associated ramp protein, Csm5 family)
Response to virus, and Serine hydrolase activity: ACN98770.1 (Nitrilase/cyanide hydratase and apolipoprotein N-acyltransferase); ACN98162.1 (Neutral protease); ACN99144.1 (Histone deacetylase 14); ACN98836.1 (8-oxo-dGTP diphosphatase); ACN98587.1 (Putative thioredoxin); ACN99562.1 (Hypothetical protein); ACN98578.1 (Conserved hypothetical protein); cas_1 (Crispr-associated protein Cas6); ACN98336.1 (Crispr-associated cxxc_cxxc protein Cst1); cst (Crispr-associated regulatory protein, devr family); cas5t (Crispr-associated protein Cas5, tneap subtype); ACN98177.1 (Crispr-associated helicase Cas3); ACN99121.1 (Crispr-associated protein Cas4); cas_2 (Crispr-associated protein Cas1); cas2 (Crispr-associated protein Cas2); ACN98872.1 (Hypothetical protein); ACN99791.1 (Identified by match to protein family HMM PF01925); ACN98702.1 (Hypothetical protein); ACN99468.1 (Penicillin-binding protein 1A); ACN98469.1 (Hypothetical protein); ACN99727.1 (Hypothetical protein); ACN98708.1 (Conserved hypothetical protein); ACN99398.1 (Conserved hypothetical protein); ACN99502.1 (Crispr-associated ramp protein, Cmr4 family); ACN98683.1 (Crispr-associated protein, Csx11 family); ACN99782.1 (Crispr-associated ramp protein); ACN98231.1 (Hypothetical protein); ACN99060.1 (Hypothetical protein); cas_3 (Crispr-associated protein Cas6); cas2-2 (Crispr-associated protein Cas2); ACN99643.1 (Crispr-associated protein Cas1); ACN98661.1 (Crispr-associated protein Cas1); ACN98974.1 (Hypothetical protein); ACN98263.1 (Crispr-associated helicase Cas3); cas5h (Crispr-associated protein Cas5, hmari subtype); csh (Crispr-associated protein, Csh2 family); ACN98938.1 (Crispr-associated protein, family); cas_4 (Crispr-associated protein Cas6); csm_1 (Crispr-associated protein, Csm1 family); ACN99707.1 (Conserved hypothetical protein); csm_2 (Crispr-associated ramp protein, Csm3 family); csm_3 (Crispr-associated ramp protein, Csm4 family); csm_4 (Crispr-associated ramp protein, Csm5 family)
Mixed, incl. Response to virus, and Thioredoxin: ACN98770.1 (Nitrilase/cyanide hydratase and apolipoprotein N-acyltransferase); ACN98162.1 (Neutral protease); ACN99144.1 (Histone deacetylase 14); ACN98836.1 (8-oxo-dGTP diphosphatase); ACN98587.1 (Putative thioredoxin); ACN99562.1 (Hypothetical protein); ACN98578.1 (Conserved hypothetical protein); cas_1 (Crispr-associated protein Cas6); ACN98336.1 (Crispr-associated cxxc_cxxc protein Cst1); cst (Crispr-associated regulatory protein, devr family); cas5t (Crispr-associated protein Cas5, tneap subtype); ACN98177.1 (Crispr-associated helicase Cas3); ACN99121.1 (Crispr-associated protein Cas4); cas_2 (Crispr-associated protein Cas1); cas2 (Crispr-associated protein Cas2); ACN98872.1 (Hypothetical protein); cas2-2 (Crispr-associated protein Cas2); ACN99643.1 (Crispr-associated protein Cas1); ACN98661.1 (Crispr-associated protein Cas1); ACN98974.1 (Hypothetical protein); ACN98263.1 (Crispr-associated helicase Cas3); cas5h (Crispr-associated protein Cas5, hmari subtype); csh (Crispr-associated protein, Csh2 family); ACN98938.1 (Crispr-associated protein, family)
Mixed, incl. Response to virus, and Thioredoxin: ACN98770.1 (Nitrilase/cyanide hydratase and apolipoprotein N-acyltransferase); ACN98162.1 (Neutral protease); ACN99144.1 (Histone deacetylase 14); ACN98836.1 (8-oxo-dGTP diphosphatase); ACN98587.1 (Putative thioredoxin); ACN99562.1 (Hypothetical protein); ACN98578.1 (Conserved hypothetical protein); cas_1 (Crispr-associated protein Cas6); ACN98336.1 (Crispr-associated cxxc_cxxc protein Cst1); cst (Crispr-associated regulatory protein, devr family); cas5t (Crispr-associated protein Cas5, tneap subtype); ACN98177.1 (Crispr-associated helicase Cas3); ACN99121.1 (Crispr-associated protein Cas4); cas_2 (Crispr-associated protein Cas1); cas2 (Crispr-associated protein Cas2); ACN98872.1 (Hypothetical protein)
Antiviral defense, and Response to virus: ACN98587.1 (Putative thioredoxin); ACN99562.1 (Hypothetical protein); ACN98578.1 (Conserved hypothetical protein); cas_1 (Crispr-associated protein Cas6); ACN98336.1 (Crispr-associated cxxc_cxxc protein Cst1); cst (Crispr-associated regulatory protein, devr family); cas5t (Crispr-associated protein Cas5, tneap subtype); ACN98177.1 (Crispr-associated helicase Cas3); ACN99121.1 (Crispr-associated protein Cas4); cas_2 (Crispr-associated protein Cas1); cas2 (Crispr-associated protein Cas2)
Mixed, incl. CRISPR-associated protein, Cas5, and CRISPR-associated Cas3-type HD domain: cas_1 (Crispr-associated protein Cas6); ACN98336.1 (Crispr-associated cxxc_cxxc protein Cst1); cst (Crispr-associated regulatory protein, devr family); cas5t (Crispr-associated protein Cas5, tneap subtype); ACN98177.1 (Crispr-associated helicase Cas3)
Chaperone, and Protein catabolic process: lon (ATP-dependent protease La); clpP (ATP-dependent Clp protease, proteolytic subunit ClpP); clpX (ATP-dependent Clp protease, ATP-binding subunit ClpX); hslV (ATP-dependent protease HslVU, peptidase subunit); ACN99328.1 (Chaperone protein ClpB); grpE (Co-chaperone GrpE); ACN98784.1 (Chaperone protein DnaJ 1); dnaK (Chaperone protein DnaK); htpX (Putative protease HtpX homolog); hslU (ATP-dependent protease HslVU, ATPase subunit); ACN98335.1 (SpfH domain protein); ACN99382.1 (Hydrolase, TatD family); ftsH (ATP-dependent metallopeptidase HflB); tilS (tRNA(Ile)-lysidine synthase); groL (Chaperonin GroL); groS (Chaperonin GroS)
Maintenance of DNA repeat elements, and CRISPR-associated protein, Cas5: cas2-2 (Crispr-associated protein Cas2); ACN99643.1 (Crispr-associated protein Cas1); ACN98661.1 (Crispr-associated protein Cas1); ACN98974.1 (Hypothetical protein); ACN98263.1 (Crispr-associated helicase Cas3); cas5h (Crispr-associated protein Cas5, hmari subtype); csh (Crispr-associated protein, Csh2 family); ACN98938.1 (Crispr-associated protein, family)
Response to virus, and Serine-type D-Ala-D-Ala carboxypeptidase activity: ACN99791.1 (Identified by match to protein family HMM PF01925); ACN98702.1 (Hypothetical protein); ACN99468.1 (Penicillin-binding protein 1A); ACN98469.1 (Hypothetical protein); ACN99727.1 (Hypothetical protein); ACN98708.1 (Conserved hypothetical protein); ACN99398.1 (Conserved hypothetical protein); ACN99502.1 (Crispr-associated ramp protein, Cmr4 family); ACN98683.1 (Crispr-associated protein, Csx11 family); ACN99782.1 (Crispr-associated ramp protein); ACN98231.1 (Hypothetical protein); ACN99060.1 (Hypothetical protein); cas_3 (Crispr-associated protein Cas6); cas_4 (Crispr-associated protein Cas6); csm_1 (Crispr-associated protein, Csm1 family); ACN99707.1 (Conserved hypothetical protein); csm_2 (Crispr-associated ramp protein, Csm3 family); csm_3 (Crispr-associated ramp protein, Csm4 family); csm_4 (Crispr-associated ramp protein, Csm5 family)
Mixed, incl. RAMP superfamily, and CRISPR-associated protein Cas6, N-terminal domain superfamily: ACN98469.1 (Hypothetical protein); ACN99727.1 (Hypothetical protein); ACN98708.1 (Conserved hypothetical protein); ACN99398.1 (Conserved hypothetical protein); ACN99502.1 (Crispr-associated ramp protein, Cmr4 family); ACN98683.1 (Crispr-associated protein, Csx11 family); ACN99782.1 (Crispr-associated ramp protein); ACN98231.1 (Hypothetical protein); ACN99060.1 (Hypothetical protein); cas_3 (Crispr-associated protein Cas6)
Chaperone, and Proteolysis involved in protein catabolic process: lon (ATP-dependent protease La); clpP (ATP-dependent Clp protease, proteolytic subunit ClpP); clpX (ATP-dependent Clp protease, ATP-binding subunit ClpX); hslV (ATP-dependent protease HslVU, peptidase subunit); ACN99328.1 (Chaperone protein ClpB); grpE (Co-chaperone GrpE); ACN98784.1 (Chaperone protein DnaJ 1); dnaK (Chaperone protein DnaK); hslU (ATP-dependent protease HslVU, ATPase subunit); groL (Chaperonin GroL); groS (Chaperonin GroS)
RAMP superfamily, and Response to virus: ACN98708.1 (Conserved hypothetical protein); ACN99398.1 (Conserved hypothetical protein); ACN99502.1 (Crispr-associated ramp protein, Cmr4 family); ACN98683.1 (Crispr-associated protein, Csx11 family); ACN99782.1 (Crispr-associated ramp protein)
RAMP superfamily, and HD domain: csm_1 (Crispr-associated protein, Csm1 family); ACN99707.1 (Conserved hypothetical protein); csm_2 (Crispr-associated ramp protein, Csm3 family); csm_3 (Crispr-associated ramp protein, Csm4 family); csm_4 (Crispr-associated ramp protein, Csm5 family)
ATP-dependent protein folding chaperone, and Chaperone DnaJ, C-terminal: grpE (Co-chaperone GrpE); ACN98784.1 (Chaperone protein DnaJ 1); dnaK (Chaperone protein DnaK); groL (Chaperonin GroL); groS (Chaperonin GroS)
Mixed, incl. Helix-hairpin-helix motif, and DNA alkylation: ACN99738.1 (Conserved hypothetical protein); ACN98934.1 (Hypothetical protein); ACN98361.1 (Hypothetical protein); ACN99725.1 (Retron EC67 DNA adenine methylase); ACN99652.1 (Endonuclease III)
Mixed, incl. Bifunctional nuclease domain, and TRAM domain: ACN98966.1 (Radical SAM enzyme, Cfr family); ACN98227.1 (Hypothetical protein); ACN99034.1 (Hypothetical protein); ACN99281.1 (Appr-1-p processing); ACN98714.1 (Conserved hypothetical protein); ACN99513.1 (Helicase); ACN98218.1 (Hypothetical protein); ACN99434.1 (Conserved hypothetical protein); rimO (Conserved hypothetical protein); ACN99321.1 (Hypothetical protein); ACN98389.1 (Hypothetical protein); miaB (tRNA-I(6)A37 thiotransferase enzyme MiaB); ACN98719.1 (Identified by match to protein family HMM PF02577)
Mixed, incl. Methyltransferase (Class A), and TRAM domain: ACN98966.1 (Radical SAM enzyme, Cfr family); ACN98227.1 (Hypothetical protein); ACN99434.1 (Conserved hypothetical protein); rimO (Conserved hypothetical protein); ACN99321.1 (Hypothetical protein)
Mixed, incl. Macro domain-like, and Bifunctional nuclease domain: ACN99034.1 (Hypothetical protein); ACN99281.1 (Appr-1-p processing); ACN98714.1 (Conserved hypothetical protein); ACN99513.1 (Helicase); ACN98218.1 (Hypothetical protein)
Mixed, incl. Calcineurin-like phosphoesterase, and Diguanylate cyclase activity: ACN98803.1 (Hypothetical protein); ACN98311.1 (Hypothetical protein); ACN99072.1 (Hypothetical protein); ACN98396.1 (Metallophosphoesterase); ACN99359.1 (Putative transposase); ACN98766.1 (Conserved hypothetical protein)
Mixed, incl. tRNA pseudouridine synthesis, and Bacterial nucleoid: truB (tRNA pseudouridine synthase B); ACN98265.1 (Conserved hypothetical protein); recR (Recombination protein RecR); ACN99203.1 (Putative Spc97); ksgA (Dimethyladenosine transferase); ACN98989.1 (YlxP); rbfA (Ribosome-binding factor A); ACN99312.1 (Putative membrane protein); truA (tRNA pseudouridine synthase A); era (GTP-binding protein Era); mgtE (Magnesium transporter)
Mixed, incl. Bacterial nucleoid, and Maturation of SSU-rRNA: truB (tRNA pseudouridine synthase B); ACN98265.1 (Conserved hypothetical protein); recR (Recombination protein RecR); ACN99203.1 (Putative Spc97); ACN98989.1 (YlxP); rbfA (Ribosome-binding factor A)
Mixed, incl. Magnesium ion transport, and K Homology domain, type 2: ksgA (Dimethyladenosine transferase); ACN99312.1 (Putative membrane protein); truA (tRNA pseudouridine synthase A); era (GTP-binding protein Era); mgtE (Magnesium transporter)
tRNA wobble uridine modification, and RNA adenylyltransferase activity: gidA (tRNA uridine 5-carboxymethylaminomethyl modification enzyme GidA); trmU (tRNA (5-methylaminomethyl-2-thiouridylate)-methyltransferase); trmE (tRNA modification GTPase TrmE); gidB (16S rRNA methyltransferase GidB); ACN99291.1 (tRNA methyl transferase)
Mixed, incl. Peptidase S1C, and Tetratricopeptide repeats: ACN98394.1 (Putative pega domain protein); ACN98318.1 (Transcriptional regulator); alaS (alanyl-tRNA synthetase); ACN98387.1 (Long-chain-fatty-acid CoA ligase); ACN99687.1 (Putative serine protease MucD); ACN99383.1 (Identified by match to protein family HMM PF01724); ACN98478.1 (ABC transporter); ACN98901.1 (Identified by match to protein family HMM PF00149); ACN99745.1 (Glutamate ammonia ligase adenylyl-transferase); ACN98589.1 (Trypsin domain protein); ACN99356.1 (Hypothetical protein); ACN98664.1 (Tetratricopeptide repeat domain protein); ACN98254.1 (Identified by match to protein family HMM PF00753); ACN98122.1 (Tetratricopeptide TPR_2 repeat protein)
Mixed, incl. Tetratricopeptide repeats, and Cyclic nucleotide-binding domain: ACN98394.1 (Putative pega domain protein); ACN98318.1 (Transcriptional regulator); alaS (alanyl-tRNA synthetase); ACN99383.1 (Identified by match to protein family HMM PF01724); ACN99356.1 (Hypothetical protein); ACN98664.1 (Tetratricopeptide repeat domain protein); ACN98254.1 (Identified by match to protein family HMM PF00753); ACN98122.1 (Tetratricopeptide TPR_2 repeat protein)
Mixed, incl. Homologous recombination, and DNA repair complex: ACN98418.1 (DNA repair exonuclease); mutS (DNA mismatch repair protein MutS); ACN98642.1 (DNA polymerase III subunit alpha); radA (DNA repair protein RadA); ruvA (Holliday junction DNA helicase RuvA); ACN99593.1 (Conserved protein, with A weak D-galactarate dehydratase/altronate hyd); ACN99788.1 (Cation diffusion facilitator family transporter); ACN98829.1 (Identified by match to protein family HMM PF00582); topA (DNA topoisomerase I); recA (Protein RecA); pilT (Twitching motility protein PilT); recX (Regulatory protein RecX); ribF (Riboflavin biosynthesis protein RibF); ACN99454.1 (Tetratricopeptide repeat domain protein); ACN98771.1 (Conserved hypothetical protein); ACN99406.1 (Conserved hypothetical protein); ACN99209.1 (ATP-dependent DNA helicase PcrA); ACN99494.1 (DNA polymerase III, gamma/tau subunits); ACN99808.1 (Hypothetical protein); ACN98444.1 (Conserved domain protein); ACN99270.1 (Conserved domain protein); ACN98298.1 (Nodulation competitiveness protein NfeD); ACN98793.1 (DNA mismatch repair protein MutL); ACN99139.1 (Nodulation competitiveness protein NfeD); mutL (DNA mismatch repair protein MutL); ACN99220.1 (RNA polymerase sigma-54 factor); ACN98467.1 (Identified by match to protein family HMM PF00436); dnaB (Replicative DNA helicase); uvrB (Excinuclease ABC subunit B); uvrC (Excinuclease ABC subunit C); ACN99453.1 (Hypothetical protein); ACN98330.1 (DNA polymerase I); dnaN (DNA polymerase III, beta subunit); dnaA (Chromosomal replication initiator protein DnaA); dnaG (DNA primase); ruvB (Holliday junction DNA helicase RuvB); ACN98432.1 (Crossover junction endodeoxyribonuclease RuvC); ACN98808.1 (DNA polymerase I); dnaX (DNA polymerase III subunit gamma/tau); ACN98632.1 (Putative DNA double-strand break repair Rad50 ATPase); ACN98303.1 (DNA polymerase III, delta subunit superfamily); ACN98240.1 (DNA polymerase III subunit epsilon); uvrA (Excinuclease ABC subunit A); ACN99739.1 (DNA polymerase III PolC-type (PolIII)); ACN99798.1 ([pyruvate formate-lyase]-activating enzyme)
Mixed, incl. Homologous recombination, and DNA repair complex: ACN98418.1 (DNA repair exonuclease); ACN98642.1 (DNA polymerase III subunit alpha); radA (DNA repair protein RadA); ruvA (Holliday junction DNA helicase RuvA); ACN99593.1 (Conserved protein, with A weak D-galactarate dehydratase/altronate hyd); ACN99788.1 (Cation diffusion facilitator family transporter); ACN98829.1 (Identified by match to protein family HMM PF00582); topA (DNA topoisomerase I); recA (Protein RecA); pilT (Twitching motility protein PilT); recX (Regulatory protein RecX); ribF (Riboflavin biosynthesis protein RibF); ACN99454.1 (Tetratricopeptide repeat domain protein); ACN98771.1 (Conserved hypothetical protein); ACN99406.1 (Conserved hypothetical protein); ACN99209.1 (ATP-dependent DNA helicase PcrA); ACN99494.1 (DNA polymerase III, gamma/tau subunits); ACN98467.1 (Identified by match to protein family HMM PF00436); dnaB (Replicative DNA helicase); uvrB (Excinuclease ABC subunit B); uvrC (Excinuclease ABC subunit C); ACN99453.1 (Hypothetical protein); ACN98330.1 (DNA polymerase I); dnaN (DNA polymerase III, beta subunit); dnaA (Chromosomal replication initiator protein DnaA); dnaG (DNA primase); ruvB (Holliday junction DNA helicase RuvB); ACN98432.1 (Crossover junction endodeoxyribonuclease RuvC); ACN98808.1 (DNA polymerase I); dnaX (DNA polymerase III subunit gamma/tau); ACN98632.1 (Putative DNA double-strand break repair Rad50 ATPase); ACN98303.1 (DNA polymerase III, delta subunit superfamily); ACN98240.1 (DNA polymerase III subunit epsilon); uvrA (Excinuclease ABC subunit A); ACN99739.1 (DNA polymerase III PolC-type (PolIII)); ACN99798.1 ([pyruvate formate-lyase]-activating enzyme)
Homologous recombination, and DNA repair complex: ACN98418.1 (DNA repair exonuclease); ACN98642.1 (DNA polymerase III subunit alpha); ruvA (Holliday junction DNA helicase RuvA); topA (DNA topoisomerase I); ACN99209.1 (ATP-dependent DNA helicase PcrA); ACN99494.1 (DNA polymerase III, gamma/tau subunits); ACN98467.1 (Identified by match to protein family HMM PF00436); dnaB (Replicative DNA helicase); uvrB (Excinuclease ABC subunit B); uvrC (Excinuclease ABC subunit C); ACN99453.1 (Hypothetical protein); ACN98330.1 (DNA polymerase I); dnaN (DNA polymerase III, beta subunit); dnaA (Chromosomal replication initiator protein DnaA); dnaG (DNA primase); ruvB (Holliday junction DNA helicase RuvB); ACN98432.1 (Crossover junction endodeoxyribonuclease RuvC); ACN98808.1 (DNA polymerase I); dnaX (DNA polymerase III subunit gamma/tau); ACN98632.1 (Putative DNA double-strand break repair Rad50 ATPase); ACN98303.1 (DNA polymerase III, delta subunit superfamily); ACN98240.1 (DNA polymerase III subunit epsilon); uvrA (Excinuclease ABC subunit A); ACN99739.1 (DNA polymerase III PolC-type (PolIII))
